Methane metabolism - Phycobium rhodophyticola
KEGG pathway prhd00680
Organism: Phycobium rhodophyticola (Prokaryotes > Bacteria > Alphaproteobacteria > Phycobium)
Derived from the reference map by orthology, which does not show that the pathway is active here.
Only part of this genome's gene assignments is listed here.
Class: Metabolism > Energy metabolism

Reactions:
* Acetate <=> Acetyl-CoA. ATP + Acetate + CoA <=> AMP + Diphosphate + Acetyl-CoA (R00235, EC 6.2.1.1). Catalysed by acetyl-CoA synthetase: acs (N4R57_11025).
* Formate => CO2. Formate + NAD+ <=> H+ + CO2 + NADH (R00519, EC 1.17.1.9). Catalysed by formate dehydrogenase beta subunit: N4R57_05100.
